L-proline biosynthesis in Machaerirhynchus nigripectus

Class: Amino-acid biosynthesis. Proteins placed by automatic annotation (unreviewed entries).

Sub-pathway: L-glutamate 5-semialdehyde from L-glutamate
Step 2 of 2: glutamate-5-semialdehyde dehydrogenase (EC 1.2.1.41); glutamate 5-kinase (EC 2.7.2.11). Genes: Aldh18a1 (MACNIG_R11423, A0A7K6IHW7)
  L-glutamate 5-semialdehyde + phosphate + NADP(+) = L-glutamyl 5-phosphate + NADPH + H(+) [RHEA:19541]
  L-glutamate + ATP = L-glutamyl 5-phosphate + ADP [RHEA:14877]

Sub-pathway: L-glutamate 5-semialdehyde from L-ornithine
Step 1 of 1: ornithine aminotransferase (EC 2.6.1.13). Genes: Oat (MACNIG_R13832, A0A7K6JG81)
  a 2-oxocarboxylate + L-ornithine = L-glutamate 5-semialdehyde + an L-alpha-amino acid [RHEA:13877]
  L-ornithine + 2-oxoglutarate = L-glutamate 5-semialdehyde + L-glutamate [RHEA:25160]

Sub-pathway: L-proline from L-glutamate 5-semialdehyde
Step 1 of 1: pyrroline-5-carboxylate reductase (EC 1.5.1.2). Genes: Pycr2 (MACNIG_R04829, A0A7K6JAZ5)
  L-proline + NAD(+) = (S)-1-pyrroline-5-carboxylate + NADH + 2 H(+) [RHEA:14105]
  L-proline + NADP(+) = (S)-1-pyrroline-5-carboxylate + NADPH + 2 H(+) [RHEA:14109]
Step 1 of 1: pyrroline-5-carboxylate reductase (EC 1.5.1.2). Genes: Pycr3 (MACNIG_R02573, A0A7K6IM56)
  L-proline + NADP(+) = (S)-1-pyrroline-5-carboxylate + NADPH + 2 H(+) [RHEA:14109]
  L-proline + NAD(+) = (S)-1-pyrroline-5-carboxylate + NADH + 2 H(+) [RHEA:14105]
